Organism: Mus musculus (translated from human by orthology)
Evidence: text mining, prediction, high-throughput screens or automatic expansion of pathway diagrams; not curated as such by hand

Text-mined or predicted regulation:
1. Transcription factors without a cited paper, each regulates transcription of [this gene product]: E2f1, E2f4, Ets1, Tfap2c [PAZAR, DoRothEA confidence D]; Fos [HOCOMOCO, PAZAR, DoRothEA confidence C]; Foxj2 [ReMap, DoRothEA confidence D]

Target: Il5ra
Identifier: P21183
Protein name: Interleukin-5 receptor subunit alpha